L-histidine biosynthesis in Proteus myxofaciens ATCC 19692

Class: Amino-acid biosynthesis. Proteins placed by automatic annotation (unreviewed entries).

Sub-pathway: L-histidine from 5-phospho-alpha-D-ribose 1-diphosphate
Step 1 of 9: ATP phosphoribosyltransferase (EC 2.4.2.17). Genes: hisG (M983_2746, A0A198FER8)
  1-(5-phospho-beta-D-ribosyl)-ATP + diphosphate = 5-phospho-alpha-D-ribose 1-diphosphate + ATP [RHEA:18473]
Step 3 of 9: phosphoribosyl-AMP cyclohydrolase (EC 3.5.4.19); phosphoribosyl-ATP diphosphatase (EC 3.6.1.31). Genes: hisI (M983_2739, A0A198FF23)
  1-(5-phospho-beta-D-ribosyl)-5'-AMP + H2O = 1-(5-phospho-beta-D-ribosyl)-5-[(5-phospho-beta-D-ribosylamino)methylideneamino]imidazole-4-carboxamide [RHEA:20049]
  1-(5-phospho-beta-D-ribosyl)-ATP + H2O = 1-(5-phospho-beta-D-ribosyl)-5'-AMP + diphosphate + H(+) [RHEA:22828]
Step 4 of 9: 1-(5-phosphoribosyl)-5-[(5-phosphoribosylamino)methylideneamino]imidazole-4-carboxamide isomerase (EC 5.3.1.16). Genes: hisA (M983_2741, A0A198FER3)
  1-(5-phospho-beta-D-ribosyl)-5-[(5-phospho-beta-D-ribosylamino)methylideneamino]imidazole-4-carboxamide = 5-[(5-phospho-1-deoxy-D-ribulos-1-ylimino)methylamino]-1-(5-phospho-beta-D-ribosyl)imidazole-4-carboxamide [RHEA:15469]
Step 5 of 9: imidazole glycerol-phosphate synthase (EC 4.3.2.10). Genes: hisF (M983_2740, A0A198FGM2)
  5-[(5-phospho-1-deoxy-D-ribulos-1-ylimino)methylamino]-1-(5-phospho-beta-D-ribosyl)imidazole-4-carboxamide + L-glutamine = D-erythro-1-(imidazol-4-yl)glycerol 3-phosphate + 5-amino-1-(5-phospho-beta-D-ribosyl)imidazole-4-carboxamide + L-glutamate + H(+) [RHEA:24793]
Step 5 of 9: imidazole glycerol-phosphate synthase (EC 4.3.2.10); glutaminase (EC 3.5.1.2). Genes: hisH (M983_2742, A0A198FER7)
  5-[(5-phospho-1-deoxy-D-ribulos-1-ylimino)methylamino]-1-(5-phospho-beta-D-ribosyl)imidazole-4-carboxamide + L-glutamine = D-erythro-1-(imidazol-4-yl)glycerol 3-phosphate + 5-amino-1-(5-phospho-beta-D-ribosyl)imidazole-4-carboxamide + L-glutamate + H(+) [RHEA:24793]
  L-glutamine + H2O = L-glutamate + NH4(+) [RHEA:15889]
Step 6 of 9: imidazoleglycerol-phosphate dehydratase (EC 4.2.1.19); histidinol-phosphatase (EC 3.1.3.15). Genes: hisB (M983_2743, A0A198FG38)
  D-erythro-1-(imidazol-4-yl)glycerol 3-phosphate = 3-(imidazol-4-yl)-2-oxopropyl phosphate + H2O [RHEA:11040]
  L-histidinol phosphate + H2O = L-histidinol + phosphate [RHEA:14465]
Step 7 of 9: histidinol-phosphate transaminase (EC 2.6.1.9). Genes: hisC (M983_2744, A0A198FF28)
  L-histidinol phosphate + 2-oxoglutarate = 3-(imidazol-4-yl)-2-oxopropyl phosphate + L-glutamate [RHEA:23744]
Step 9 of 9: histidinol dehydrogenase (EC 1.1.1.23). Genes: hisD (M983_2745, A0A198FGM7)
  L-histidinol + 2 NAD(+) + H2O = L-histidine + 2 NADH + 3 H(+) [RHEA:20641]
